Organism: Eragrostis curvula
Source: MapMan bin assignment (PLAZA 5.0)

Genes assigned to this bin (1):
- EJB05_38644

MapMan bin: Solute transport > carrier-mediated transport > MFS superfamily > organic anion transporter (OATP)
Identifier: 24.2.2.12
Parent bin: Solute transport > carrier-mediated transport > MFS superfamily
